Lipid IV(A) biosynthesis in Simplicispira metamorpha

Class: Glycolipid biosynthesis. Proteins placed by automatic annotation (unreviewed entries).

Sub-pathway: lipid IV(A) from (3R)-3-hydroxytetradecanoyl-[acyl-carrier-protein] and UDP-N-acetyl-alpha-D-glucosamine
Step 1 of 6: acyl-[acyl-carrier-protein]--UDP-N-acetylglucosamine O-acyltransferase (EC 2.3.1.129). Genes: lpxA (EV674_10934, A0A4R2NAT3)
  a (3R)-hydroxyacyl-[ACP] + UDP-N-acetyl-alpha-D-glucosamine = a UDP-3-O-[(3R)-3-hydroxyacyl]-N-acetyl-alpha-D-glucosamine + holo-[ACP] [RHEA:67812]
Step 2 of 6: UDP-3-O-acyl-N-acetylglucosamine deacetylase (EC 3.5.1.108). Genes: lpxC (EV674_11246, A0A4R2N926)
  a UDP-3-O-[(3R)-3-hydroxyacyl]-N-acetyl-alpha-D-glucosamine + H2O = a UDP-3-O-[(3R)-3-hydroxyacyl]-alpha-D-glucosamine + acetate [RHEA:67816]
Step 4 of 6: UDP-2,3-diacylglucosamine diphosphatase (EC 3.6.1.54). Genes: lpxH (EV674_109105, A0A4R2NB65)
  UDP-2-N,3-O-bis[(3R)-3-hydroxytetradecanoyl]-alpha-D-glucosamine + H2O = 2-N,3-O-bis[(3R)-3-hydroxytetradecanoyl]-alpha-D-glucosaminyl 1-phosphate + UMP + 2 H(+) [RHEA:25213]
Step 6 of 6: tetraacyldisaccharide 4'-kinase (EC 2.7.1.130). Genes: lpxK (EV674_10641, A0A4R2NDN4)
  a lipid A disaccharide + ATP = a lipid IVA + ADP + H(+) [RHEA:67840]
